Coenzyme metabolism > molybdenum cofactor biosynthesis > precursor Z biosynthesis
Secale cereale, MapMan bin assignment (PLAZA 5.0)

Identifier: 7.1.1
Parent bin: Coenzyme metabolism > molybdenum cofactor biosynthesis
Child terms with annotated genes: Coenzyme metabolism > molybdenum cofactor biosynthesis > precursor Z biosynthesis > cyclic pyranopterin monophosphate synthase (CNX2) (1); Coenzyme metabolism > molybdenum cofactor biosynthesis > precursor Z biosynthesis > accessory protein (CNX3) (2)

Coenzyme metabolism > molybdenum cofactor biosynthesis > precursor Z biosynthesis > cyclic pyranopterin monophosphate synthase (CNX2) (1):
GWHGASIY024592

Coenzyme metabolism > molybdenum cofactor biosynthesis > precursor Z biosynthesis > accessory protein (CNX3) (2):
GWHGASIY009180, GWHGASIY009182
